MapMan bin: Cell wall organisation > cutin and suberin > cuticular lipid formation > alkane-forming pathway
Species: Oryza sativa ssp. japonica
Database: MapMan bin assignment (PLAZA 5.0)
Identifier: 21.9.1.7
Parent bin: Cell wall organisation > cutin and suberin > cuticular lipid formation
Child terms with annotated genes: Cell wall organisation > cutin and suberin > cuticular lipid formation > alkane-forming pathway > CER1-CER3 alkane-forming complex (13)

Cell wall organisation > cutin and suberin > cuticular lipid formation > alkane-forming pathway > CER1-CER3 alkane-forming complex (13):
LOC4323846 LOC4327480 LOC4328496 LOC4330012 LOC4330160 LOC4331117 LOC4337583 LOC4339153 LOC4341702 LOC4347115 LOC4348869 LOC4349127 LOC4351805
